L-arabinose degradation via L-ribulose in Clostridium manihotivorum

Class: Carbohydrate degradation. Proteins placed by automatic annotation (unreviewed entries).

Sub-pathway: D-xylulose 5-phosphate from L-arabinose (bacterial route)
Step 1 of 3: L-arabinose isomerase (EC 5.3.1.4). Genes: araA (C1I91_17760, A0A3R5QVD6)
  beta-L-arabinopyranose = L-ribulose [RHEA:14821]
